Glycerol degradation via glycerol kinase pathway in Aquicella siphonis

Class: Polyol metabolism. Proteins placed by automatic annotation (unreviewed entries).

Sub-pathway: sn-glycerol 3-phosphate from glycerol
Step 1 of 1: glycerol kinase (EC 2.7.1.30). Genes: glpK (AQUSIP_23730, A0A5E4PLE0)
  glycerol + ATP = sn-glycerol 3-phosphate + ADP + H(+) [RHEA:21644]
